Chorismate biosynthesis in Methylobacterium radiodurans

Class: Metabolic intermediate biosynthesis. Proteins placed by automatic annotation (unreviewed entries).

Sub-pathway: chorismate from D-erythrose 4-phosphate and phosphoenolpyruvate
Step 3 of 7: 3-dehydroquinate dehydratase (EC 4.2.1.10). Genes: aroQ (DK427_02575, A0A2U8VMB3), aroQ (DK427_02450, A0A2U8VMH2)
  3-dehydroquinate = 3-dehydroshikimate + H2O [RHEA:21096]
Step 4 of 7: shikimate dehydrogenase (NADP(+)) (EC 1.1.1.25). Genes: aroE (DK427_03880, A0A2U8VN61)
  shikimate + NADP(+) = 3-dehydroshikimate + NADPH + H(+) [RHEA:17737]
Step 5 of 7: shikimate kinase (EC 2.7.1.71). Genes: aroK (DK427_14405, A0A2U8VTR1)
  shikimate + ATP = 3-phosphoshikimate + ADP + H(+) [RHEA:13121]
Step 6 of 7: 3-phosphoshikimate 1-carboxyvinyltransferase (EC 2.5.1.19). Genes: aroA (DK427_15970, A0A2U8VTD6)
  3-phosphoshikimate + phosphoenolpyruvate = 5-O-(1-carboxyvinyl)-3-phosphoshikimate + phosphate [RHEA:21256]
Step 7 of 7: chorismate synthase (EC 4.2.3.5). Genes: aroC (DK427_14335, A0A2U8VSU5)
  5-O-(1-carboxyvinyl)-3-phosphoshikimate = chorismate + phosphate [RHEA:21020]
